Gluconeogenesis in Streptomyces roseochromogenus subsp. oscitans DS 12.976

Class: Carbohydrate biosynthesis. Proteins placed by automatic annotation (unreviewed entries).

Member: phosphoenolpyruvate carboxykinase (GTP) (EC 4.1.1.32). Genes: pckG (M878_15595, V6KSV0)
  oxaloacetate + GTP = phosphoenolpyruvate + GDP + CO2 [RHEA:10388]
Member: fructose-bisphosphatase (EC 3.1.3.11). Genes: glpX (M878_15290, V6KJU7)
  beta-D-fructose 1,6-bisphosphate + H2O = beta-D-fructose 6-phosphate + phosphate [RHEA:11064]
Member: glucose-6-phosphate isomerase (EC 5.3.1.9). Genes: pgi (M878_34590, V6JTW2), pgi (M878_07030, V6KSX3)
  alpha-D-glucose 6-phosphate = beta-D-fructose 6-phosphate [RHEA:11816]
Member: triose-phosphate isomerase (EC 5.3.1.1). Genes: tpiA (M878_34570, V6JRV7)
  D-glyceraldehyde 3-phosphate = dihydroxyacetone phosphate [RHEA:18585]
